beta-Alanine metabolism - Syntrophomonas wolfei
KEGG pathway swo00410
Organism: Syntrophomonas wolfei (Prokaryotes > Bacteria > Clostridia > Syntrophomonas)
Derived from the reference map by orthology, which does not show that the pathway is active here.
Class: Metabolism > Metabolism of other amino acids

## Reactions
- beta-Alanine => Pantothenate. ATP + (R)-Pantoate + beta-Alanine <=> AMP + Diphosphate + Pantothenate (R02473, EC 6.3.2.1). Catalysed by pantoate--beta-alanine ligase: Swol_0102.
- L-Aspartate => beta-Alanine. L-Aspartate <=> beta-Alanine + CO2 (R00489, EC 4.1.1.11). Catalysed by aspartate 1-decarboxylase: Swol_0103.
